# Protein homeostasis > ubiquitin-proteasome system > ubiquitin-fold protein deconjugation > SUMO deconjugation > protease (OTS)

Organism: Lotus japonicus
Source: MapMan bin assignment (MapMan store resource 543)

Genes assigned to this bin (1):
- lotjagi4g1v0165400

Identifier: 19.2.3.2.3
Parent bin: Protein homeostasis > ubiquitin-proteasome system > ubiquitin-fold protein deconjugation > SUMO deconjugation
